Corynebacterium-Pseudopelargi (paromita98/RECONSTRUCTION-OF-GENOME-SCALE-METABOLIC-MODEL): FOLATE-SYN-GS1
Organism: Corynebacterium pseudopelargi
21 reactions and 3 genes.

- H2O + GTP => 2 H+ + Formate + 7,8-Dihydroneopterin 3'-triphosphate in the cytosol. GTP 7,8-8,9-dihydrolase (EC 3.5.4.16), encoded by NZ_CP033898_1_320431_320985.
- H2O + Formamidopyrimidine nucleoside triphosphate <=> H+ + Formate + 2,5-Diaminopyrimidine nucleoside triphosphate in the cytosol. formamidopyrimidine nucleoside triphosphate amidohydrolase (EC 3.5.4.16), encoded by NZ_CP033898_1_320431_320985.
- 2,5-Diaminopyrimidine nucleoside triphosphate <=> 2,5-Diamino-6-(5'-triphosphoryl-3',4'-trihydroxy-2'-oxopentyl)- amino-4-oxopyrimidine in the cytosol. 2,5-Diaminopyrimidine nucleoside triphosphate mutase (EC 3.5.4.16), encoded by NZ_CP033898_1_320431_320985.
- 2,5-Diamino-6-(5'-triphosphoryl-3',4'-trihydroxy-2'-oxopentyl)- amino-4-oxopyrimidine => H2O + 7,8-Dihydroneopterin 3'-triphosphate in the cytosol. 2-Amino-4-hydroxy-6-(erythro-1,2,3-trihydroxypropyl) dihydropteridine triphosphate hydrolase (EC 3.5.4.16), encoded by NZ_CP033898_1_320431_320985.
- 3 H2O + 7,8-Dihydroneopterin 3'-triphosphate => 3 Phosphate + 2 H+ + Dihydroneopterin in the cytosol. 2-Amino-4-hydroxy-6-(erythro-1,2,3-trihydroxypropyl) dihydropteridine triphosphate phosphohydrolase (alkaline optimum) (EC 3.1.3.2, 3.1.3.1), encoded by NZ_CP033898_1_267954_269054.
- Dihydroneopterin => Glycolaldehyde + 6-hydroxymethyl dihydropterin in the cytosol. 2-amino-4-hydroxy-6-(D-erythro-1,2,3-trihydroxypropyl)-7,8-dihydropteridine glycolaldehyde-lyase (EC 4.1.2.25), no gene assigned.
- ABEE + 6-hydroxymethyl dihydropterin => H2O + Dihydropteroate in the cytosol. 2-amino-4-hydroxy-6-hydroxymethyl-7,8-dihydropteridine:4-aminobenzoate 2-amino-4-hydroxydihydropteridine-6-methenyltransferase (EC 2.5.1.15), no gene assigned.
- ATP + L-Glutamate + Dihydropteroate => Phosphate + H+ + ADP + Dihydrofolate in the cytosol. 7,8-dihydropteroate:L-glutamate ligase (ADP-forming) (EC 6.3.2.12), no gene assigned.
- NAD + Tetrahydrofolate <=> H+ + NADH + Dihydrofolate in the cytosol. 5,6,7,8-Tetrahydrofolate:NAD+ oxidoreductase (EC 1.5.1.3, 1.5.1.4), encoded by NZ_CP033898_1_330476_332008.
- NADP + Tetrahydrofolate <=> H+ + NADPH + Dihydrofolate in the cytosol. 5,6,7,8-Tetrahydrofolate:NADP+ oxidoreductase (EC 1.5.1.3, 1.5.1.4), encoded by NZ_CP033898_1_330476_332008.
- NAD + Dihydrofolate <=> H+ + NADH + Folate in the cytosol. Dihydrofolate:NAD+ oxidoreductase (EC 1.5.1.3, 1.5.1.4), encoded by NZ_CP033898_1_330476_332008.
- H+ + NADPH + Folate => NADP + Dihydrofolate in the cytosol. Dihydrofolate:NADP+ oxidoreductase (EC 1.5.1.3, 1.5.1.4), encoded by NZ_CP033898_1_330476_332008.
- 2 H+ + 2 NADPH + Folate => 2 NADP + Tetrahydrofolate in the cytosol. 5,6,7,8-tetrahydrofolate:NADP+ oxidoreductase (EC 1.5.1.3, 1.5.1.4), encoded by NZ_CP033898_1_330476_332008.
- 2 H+ + 2 NADH + Folate => 2 NAD + Tetrahydrofolate in the cytosol. 5,6,7,8-Tetrahydrofolate:NAD+ oxidoreductase (EC 1.5.1.3, 1.5.1.4), encoded by NZ_CP033898_1_330476_332008.
- H2O + GTP => H+ + Formamidopyrimidine nucleoside triphosphate in the cytosol. GTP 8,9-hydrolase (EC 3.5.4.16), encoded by NZ_CP033898_1_320431_320985.
- H2O + Glycerone-phosphate => Phosphate + Glycerone in the cytosol. Glycerone phosphate phosphohydrolase (alkaline optimum) (EC 3.1.3.2), encoded by NZ_CP033898_1_267954_269054.
- ATP + L-Glutamate + 10-Formyltetrahydrofolate => Phosphate + H+ + ADP + 10-Formyl-THF-L-glutamate in the cytosol. 10-Formyltetrahydrofolate:L-glutamate ligase (ADP-forming) (EC 6.3.2.12), no gene assigned.
- H2O + Thiamine phosphate => Phosphate + Thiamin in the cytosol. thiamin monophosphate phosphohydrolase (EC 3.1.3.2), encoded by NZ_CP033898_1_267954_269054.
- H2O + 4-Nitrophenyl phosphate => Phosphate + PNP in the cytosol. 4-Nitrophenyl phosphate phosphohydrolase (EC 3.1.3.2), encoded by NZ_CP033898_1_267954_269054.
- ABEE + 2-Amino-4-hydroxy-6-hydroxymethyl-7-8-dihydropteridinediphosphate => PPi + H+ + Dihydropteroate in the cytosol. 2-amino-4-hydroxy-6-hydroxymethyl-7,8-dihydropteridine-diphosphate:4-aminobenzoate 2-amino-4-hydroxydihydropteridine-6-methenyltransferase (EC 2.5.1.15), no gene assigned.
- H2O + ethylphosphate => Phosphate + Ethanol in the cytosol. alkaline phosphatase (EC 3.1.3.2, 3.1.3.1), encoded by NZ_CP033898_1_267954_269054.

Genes: NZ_CP033898_1_320431_320985, NZ_CP033898_1_330476_332008, NZ_CP033898_1_267954_269054